UDP-alpha-D-glucuronate biosynthesis in Caenorhabditis briggsae

Class: Nucleotide-sugar biosynthesis. Proteins placed by automatic annotation (unreviewed entries).

Sub-pathway: UDP-alpha-D-glucuronate from UDP-alpha-D-glucose
Step 1 of 1: UDP-glucose 6-dehydrogenase (EC 1.1.1.22). Genes: sqv-4 (CBG09668, A8X8I5)
  UDP-alpha-D-glucose + 2 NAD(+) + H2O = UDP-alpha-D-glucuronate + 2 NADH + 3 H(+) [RHEA:23596]
